Pathway: O-Antigen nucleotide sugar biosynthesis - Corynebacterium pseudodiphtheriticum
KEGG pathway cpsp00541
Organism: Corynebacterium pseudodiphtheriticum (Prokaryotes > Bacteria > Actinomycetota > Corynebacterium)
Genes are placed on KEGG's reference pathway by orthology. The organism may not use every step.
Only part of this genome's gene assignments is listed here.
Class: Metabolism > Glycan biosynthesis and metabolism

[dTDP-L-Rha biosynthesis, Glc-1P => dTDP-L-Rha (module M00793, complete in this genome)]
Step 1: D-Glucose 1-phosphate => dTDP-glucose. dTTP + D-Glucose 1-phosphate <=> Diphosphate + dTDP-glucose (R02328, EC 2.7.7.24). Catalysed by glucose-1-phosphate thymidylyltransferase: rfbA (L9H27_09275).
Step 2: dTDP-glucose => dTDP-4-oxo-6-deoxy-D-glucose. dTDP-glucose <=> dTDP-4-oxo-6-deoxy-D-glucose + H2O (R06513, EC 4.2.1.46). Catalysed by dTDP-glucose 4,6-dehydratase: rfbB (L9H27_09265).
Step 3: dTDP-4-oxo-6-deoxy-D-glucose <=> dTDP-4-dehydro-beta-L-rhamnose (R06514, EC 5.1.3.13). Catalysed by dTDP-4-dehydrorhamnose 3,5-epimerase/reductase: rfbD (L9H27_09270).
Step 4: dTDP-4-dehydro-beta-L-rhamnose => dTDP-L-rhamnose. dTDP-L-rhamnose + NADP+ <=> dTDP-4-dehydro-beta-L-rhamnose + NADPH + H+ (R02777, EC 1.1.1.133). Catalysed by dTDP-4-dehydrorhamnose 3,5-epimerase/reductase: rfbD.

[Further reactions]
* UDP-glucose => UDP-glucuronate. UDP-glucose + H2O + 2 NAD+ <=> UDP-glucuronate + 2 NADH + 2 H+ (R00286, EC 1.1.1.22). Catalysed by UDPglucose 6-dehydrogenase: L9H27_01305.
* D-Mannose 1-phosphate <=> GDP-mannose. GTP + D-Mannose 1-phosphate <=> Diphosphate + GDP-mannose (R00885, EC 2.7.7.13). Catalysed by mannose-1-phosphate guanylyltransferase: L9H27_02845.
* D-Glucose 1-phosphate <=> UDP-glucose. UTP + D-Glucose 1-phosphate <=> Diphosphate + UDP-glucose (R00289, EC 2.7.7.9). Catalysed by UTP--glucose-1-phosphate uridylyltransferase: L9H27_03535.
* N-Acetyl-alpha-D-glucosamine 1-phosphate => UDP-N-acetyl-alpha-D-glucosamine. UTP + N-Acetyl-alpha-D-glucosamine 1-phosphate <=> Diphosphate + UDP-N-acetyl-alpha-D-glucosamine (R00416, EC 2.7.7.23). Catalysed by bifunctional UDP-N-acetylglucosamine pyrophosphorylase / glucosamine-1-phosphate N-acetyltransferase: glmU (L9H27_03765).

[Modules complete in this genome]
* dTDP-L-Rha biosynthesis, Glc-1P => dTDP-L-Rha (M00793)
